Organism: Castor canadensis. Proteins placed by automatic annotation (unreviewed entries).

Sub-pathway: dTMP from thymine
Step 1 of 2: thymidine phosphorylase (EC 2.4.2.4); pyrimidine-nucleoside phosphorylase (EC 2.4.2.2). Genes: Tymp (A0A8B7VYI9)
  thymidine + phosphate = 2-deoxy-alpha-D-ribose 1-phosphate + thymine [RHEA:16037]

Pathway: dTMP biosynthesis via salvage pathway (pyrimidine metabolism) in Castor canadensis.
